Biotin biosynthesis in Pelotomaculum schinkii

Class: Cofactor biosynthesis. Proteins placed by automatic annotation (unreviewed entries).

Sub-pathway: biotin from 7,8-diaminononanoate
Step 2 of 2: biotin synthase (EC 2.8.1.6). Genes: bioB_2 (Psch_00924, A0A4Y7RF09)
  (4R,5S)-dethiobiotin + (sulfur carrier)-SH + 2 reduced [2Fe-2S]-[ferredoxin] + 2 S-adenosyl-L-methionine = (sulfur carrier)-H + biotin + 2 5'-deoxyadenosine + 2 L-methionine + 2 oxidized [2Fe-2S]-[ferredoxin] [RHEA:22060]
